# Amino acid metabolism > glutamate group amino acid biosynthesis > glutamate-derived amino acids > proline > alternative pathway

Organism: Solanum lycopersicum
Source: MapMan bin assignment (MapMan store resource 539)

Amino acid metabolism > glutamate group amino acid biosynthesis > glutamate-derived amino acids > proline > alternative pathway > ornithine aminotransferase (1):
- OAT (ornithine aminotransferase, mitochondrial)

Identifier: 4.1.1.4.2
Parent bin: Amino acid metabolism > glutamate group amino acid biosynthesis > glutamate-derived amino acids > proline
Child terms with annotated genes: Amino acid metabolism > glutamate group amino acid biosynthesis > glutamate-derived amino acids > proline > alternative pathway > ornithine aminotransferase (1)
